Triacylglycerol biosynthesis in Psychrobacter sanguinis

Class: Glycerolipid metabolism. Proteins placed by automatic annotation (unreviewed entries).

Member: diacylglycerol O-acyltransferase (EC 2.3.1.20). Genes: GB996_10680 (A0A844M2T8), GB996_10675 (A0A844M3H2)
  an acyl-CoA + a 1,2-diacyl-sn-glycerol = a triacyl-sn-glycerol + CoA [RHEA:10868]
